Protein lipoylation via exogenous pathway in Rhynchosporium secalis

Class: Protein modification. Proteins placed by automatic annotation (unreviewed entries).

Other members. Genes: RSE6_05074 (A0A1E1M6V1)
